# Glyoxylate and dicarboxylate metabolism - Serratia fonticola GS2
KEGG pathway sfg00630
Organism: Serratia fonticola GS2 (Prokaryotes > Bacteria > Enterobacteria > Serratia)
Genes are placed on KEGG's reference pathway by orthology. The organism may not use every step.
Class: Metabolism > Carbohydrate metabolism

Glyoxylate cycle (module M00012, complete in this genome)
Step 1: Acetyl-CoA + Oxaloacetate <=> Citrate. Citrate + CoA <=> Acetyl-CoA + H2O + Oxaloacetate (R00351, EC 2.3.3.1). Catalysed by citrate synthase: gltA (AV650_11230).
Step 2: Citrate <=> cis-Aconitate. Citrate <=> cis-Aconitate + H2O (R01325, EC 4.2.1.3). Catalysed by aconitate hydratase: AV650_17830; aconitate hydratase 2 / 2-methylisocitrate dehydratase: AV650_25605.
Step 3: cis-Aconitate <=> Isocitrate. Isocitrate <=> cis-Aconitate + H2O (R01900, EC 4.2.1.3). Catalysed by aconitate hydratase: AV650_17830; aconitate hydratase 2 / 2-methylisocitrate dehydratase: AV650_25605.
Step 4: Isocitrate => Glyoxylate. Isocitrate <=> Succinate + Glyoxylate (R00479, EC 4.1.3.1). Catalysed by isocitrate/methylisocitrate lyase: AV650_00950, AV650_27790.
Step 5: Acetyl-CoA + Glyoxylate <=> (S)-Malate. (S)-Malate + CoA <=> Acetyl-CoA + H2O + Glyoxylate (R00472, EC 2.3.3.9). Catalysed by malate synthase: AV650_00955, AV650_27795.
Step 6: (S)-Malate <=> Oxaloacetate. (S)-Malate + NAD+ <=> Oxaloacetate + NADH + H+ (R00342, EC 1.1.1.37). Catalysed by malate dehydrogenase: AV650_05855.

Further reactions
  2-Phosphoglycolate => Glycolate. 2-Phosphoglycolate + H2O <=> Glycolate + Orthophosphate (R01334, EC 3.1.3.18). Catalysed by phosphoglycolate phosphatase: AV650_04770.
  Hydrogen peroxide => Oxygen. 2 Hydrogen peroxide <=> Oxygen + 2 H2O (R00009, EC 1.11.1.6). Catalysed by catalase: AV650_21185.
  Glycine => L-Serine. 5,10-Methylenetetrahydrofolate + Glycine + H2O <=> Tetrahydrofolate + L-Serine (R00945, EC 2.1.2.1). Catalysed by glycine hydroxymethyltransferase: AV650_23570.
  Hydroxypyruvate => D-Glycerate. D-Glycerate + NAD+ <=> Hydroxypyruvate + NADH + H+ (R01388, EC 1.1.1.81). Catalysed by glyoxylate/hydroxypyruvate/2-ketogluconate reductase: AV650_02805; glyoxylate/hydroxypyruvate reductase: ghrA (AV650_18625).
  Hydroxypyruvate => D-Glycerate. D-Glycerate + NADP+ <=> Hydroxypyruvate + NADPH + H+ (R01392, EC 1.1.1.79, 1.1.1.81). Catalysed by glyoxylate/hydroxypyruvate/2-ketogluconate reductase: AV650_02805; glyoxylate/hydroxypyruvate reductase: ghrA.
  Glycine => Ammonia. Glycine + Tetrahydrofolate + NAD+ <=> 5,10-Methylenetetrahydrofolate + Ammonia + CO2 + NADH + H+ (R01221, EC 1.4.1.27). Catalysed by glycine cleavage system P protein (glycine dehydrogenase): AV650_25070; dihydrolipoyl dehydrogenase: AV650_04035, AV650_25610; glycine cleavage system T protein (aminomethyltransferase): gcvT (AV650_25080); glycine cleavage system H protein: AV650_25075.
  Glyoxylate => 2-Hydroxy-3-oxopropanoate. 2 Glyoxylate <=> 2-Hydroxy-3-oxopropanoate + CO2 (R00013, EC 4.1.1.47). Catalysed by tartronate-semialdehyde synthase: AV650_10160.
  Formate <=> CO2. Formate + NAD+ <=> H+ + CO2 + NADH (R00519, EC 1.17.1.9). Catalysed by formate dehydrogenase major subunit: AV650_02630, AV650_02635; formate dehydrogenase iron-sulfur subunit: AV650_02625; formate dehydrogenase subunit gamma: AV650_02620.
  Glycolate <=> Glyoxylate. Glycolate + NADP+ <=> Glyoxylate + NADPH + H+ (R00465, EC 1.1.1.79). Catalysed by glyoxylate/hydroxypyruvate/2-ketogluconate reductase: AV650_02805; glyoxylate/hydroxypyruvate reductase: ghrA.
  L-Glutamate => L-Glutamine. ATP + L-Glutamate + Ammonia <=> ADP + Orthophosphate + L-Glutamine (R00253, EC 6.3.1.2). Catalysed by glutamine synthetase: glnA (AV650_03230).
  Hydroxypyruvate <=> 2-Hydroxy-3-oxopropanoate (R01394, EC 5.3.1.22). Catalysed by hydroxypyruvate isomerase: AV650_10165.
  D-Glycerate <=> 2-Hydroxy-3-oxopropanoate. D-Glycerate + NAD+ <=> 2-Hydroxy-3-oxopropanoate + NADH + H+ (R01745, EC 1.1.1.60). Catalysed by 2-hydroxy-3-oxopropionate reductase: garR (AV650_07900), AV650_10170.
  D-Glycerate <=> 2-Hydroxy-3-oxopropanoate. D-Glycerate + NADP+ <=> 2-Hydroxy-3-oxopropanoate + NADPH + H+ (R01747, EC 1.1.1.60). Catalysed by 2-hydroxy-3-oxopropionate reductase: garR, AV650_10170.
  D-Glycerate => 2-Phospho-D-glycerate. D-Glycerate + ATP <=> 2-Phospho-D-glycerate + ADP (R08572, EC 2.7.1.165). Catalysed by glycerate 2-kinase: AV650_10075.
  Acetate => Acetyl-CoA. ATP + Acetate + CoA <=> AMP + Diphosphate + Acetyl-CoA (R00235, EC 6.2.1.1). Catalysed by acetyl-CoA synthetase: AV650_05300.
  4-Hydroxy-2-oxoglutarate <=> Pyruvate + Glyoxylate (R00470, EC 4.1.3.42). Catalysed by 2-dehydro-3-deoxyphosphogluconate aldolase / (4S)-4-hydroxy-2-oxoglutarate aldolase: AV650_18435.
  N-Formylderivatives => Formate. N-Formyl-L-glutamate + H2O <=> Formate + L-Glutamate (R00525, EC 3.5.1.68). Catalysed by N-formylglutamate deformylase: AV650_15025.
  N-Formylderivatives => Formate. 10-Formyltetrahydrofolate + H2O <=> Formate + Tetrahydrofolate (R00944, EC 3.5.1.10). Catalysed by formyltetrahydrofolate deformylase: AV650_18115.
  N-Formylderivatives => Formate. L-Formylkynurenine + H2O <=> Formate + L-Kynurenine (R01959, EC 3.5.1.9). Catalysed by arylformamidase: AV650_20020.

Compounds on the reference map, across all species
Oxygen; CO2; Ammonia; Pyruvate; Acetyl-CoA; L-Glutamate; 2-Oxoglutarate; Hydrogen peroxide; Acetate; Oxaloacetate; Glycine; Succinate; Glyoxylate; L-Aspartate; Formate; L-Glutamine; L-Serine; Succinyl-CoA; Propanoyl-CoA; Glycerone phosphate; Butanoyl-CoA; (S)-Malate; Citrate; Glycolate; Hydroxypyruvate; 3-Phospho-D-glycerate; Oxalate; D-Glycerate; Glycolaldehyde; Isocitrate; Oxalyl-CoA; Acetoacetyl-CoA; cis-Aconitate; meso-Tartaric acid; 2-Phospho-D-glycerate; (S)-Methylmalonyl-CoA; Formyl-CoA; Crotonoyl-CoA; Pentanoyl-CoA; (R,R)-Tartaric acid; Dihydroxyfumarate; 2-Phosphoglycolate; 4-Hydroxy-2-oxoglutarate; 2-Hydroxy-3-oxopropanoate; D-Ribulose 1,5-bisphosphate; (R)-Methylmalonyl-CoA; Ethylene glycol; Mesaconate; 3-Ethylmalate; 3-Oxalomalate; 3-Propylmalate; Formyl phosphate; 2-Hydroxy-3-oxoadipate; 2-Hydroxy-3-oxosuccinate; trans-2,3-Epoxysuccinate; (R)-3-Hydroxybutanoyl-CoA; L-threo-3-Methylaspartate; L-Malyl-CoA; Iminoaspartate; L-erythro-3-Methylmalyl-CoA; 2-Methylfumaryl-CoA; N-Formylderivatives; (2S)-Ethylmalonyl-CoA; (2S)-Methylsuccinyl-CoA; D-erythro-3-Hydroxyaspartate; (2R)-Ethylmalonyl-CoA; D-Ribulose 1-phosphate

Modules complete in this genome
  Glyoxylate cycle (M00012)
  Glycine cleavage system (M00621)

Related pathways
  Glycolysis / Gluconeogenesis; Citrate cycle (TCA cycle); Pentose phosphate pathway; Ascorbate and aldarate metabolism; Fatty acid degradation; Purine metabolism; Alanine, aspartate and glutamate metabolism; Glycine, serine and threonine metabolism; Cysteine and methionine metabolism; Pyruvate metabolism; Carbon fixation by Calvin cycle; Vitamin B6 metabolism; Nitrogen metabolism
